RNA biosynthesis > transcriptional regulation > Homeobox  transcription factor superfamily > transcription factor (PINTOX)
Ceratophyllum demersum, MapMan bin assignment (PLAZA 5.0)

Identifier: 15.5.3.10
Parent bin: RNA biosynthesis > transcriptional regulation > Homeobox  transcription factor superfamily

Genes assigned to this bin (1):
- CDE04G2397
